One subsystem of EMBL GEMs uncultured Termite group 1 bacterium phylotype Rs D17, a genome-scale metabolic model of uncultured Termite group 1 bacterium phylotype Rs D17: 3 reactions and 3 genes.
The model file names no subsystems; reactions are grouped by the subsystem or pathway that their identifiers have in BiGG, VMH, KEGG or MetaCyc, so a group may be only a fragment of its pathway.

1. ACP1 FMN, EC 3.1.3.2
   FMN + H2O -> Phosphate + Riboflavin  (cytosol)
   Genes: WP_015423394.1

2. GTP cyclohydrolase II
   GTP + 3 H2O -> Formate + 2 H+ + Diphosphate + 2 5 Diamino 6 hydroxy 4 5 phosphoribosylamino pyrimidine  (cytosol)
   Genes: WP_015423537.1

3. Diaminohydroxyphosphoribosylaminopyrimidine deaminase
   H+ + H2O + 2 5 Diamino 6 hydroxy 4 5 phosphoribosylamino pyrimidine -> 5-Amino-6-(5'-phosphoribosylamino)uracil + Ammonium  (cytosol)
   Genes: WP_015423539.1

Subsystem: Riboflavin metabolism